Organism: Roseburia hominis A2-183. Proteins placed by automatic annotation (unreviewed entries).

Sub-pathway: AMP from IMP
Step 1 of 2: adenylosuccinate synthase (EC 6.3.4.4). Genes: purA (RHOM_09290, G2SX55), purA (RHOM_01185, G2SZC2)
  IMP + L-aspartate + GTP = N(6)-(1,2-dicarboxyethyl)-AMP + GDP + phosphate + 2 H(+) [RHEA:15753]
Step 2 of 2: adenylosuccinate lyase (EC 4.3.2.2). Genes: RHOM_05205 (G2T191)
  (2S)-2-[5-amino-1-(5-phospho-beta-D-ribosyl)imidazole-4-carboxamido]succinate = 5-amino-1-(5-phospho-beta-D-ribosyl)imidazole-4-carboxamide + fumarate [RHEA:23920]
  N(6)-(1,2-dicarboxyethyl)-AMP = fumarate + AMP [RHEA:16853]

Pathway: AMP biosynthesis via de novo pathway (purine metabolism) in Roseburia hominis A2-183.
